Pathway: Lipoic acid metabolism - Paenibacillus sonchi
KEGG pathway pson00785
Organism: Paenibacillus sonchi (Prokaryotes > Bacteria > Bacilli > Paenibacillus)
Projected from a reference pathway through KEGG orthologs, so not all of it need apply to this organism.
Class: Metabolism > Metabolism of cofactors and vitamins

[Lipoic acid biosynthesis, plants and bacteria, octanoyl-ACP => dihydrolipoyl-E2/H (module M00881, complete in this genome)]
1. Octanoyl-[acp] => [Lipoyl-carrier protein E2]-N6-octanoyl-L-lysine. Octanoyl-[acp] + Lipoyl-carrier protein E2 <=> [Lipoyl-carrier protein E2]-N6-octanoyl-L-lysine + Acyl-carrier protein (R12427, EC 2.3.1.181). Catalysed by lipoyl(octanoyl) transferase: lipB (JI735_30970).
2. [Lipoyl-carrier protein E2]-N6-octanoyl-L-lysine => Enzyme N6-(dihydrolipoyl)lysine. [Lipoyl-carrier protein E2]-N6-octanoyl-L-lysine + [Fe-S] cluster scaffold protein carrying a [4Fe-4S]2+ cluster + 2 S-Adenosyl-L-methionine + 2 Reduced [2Fe-2S] ferredoxin + 8 H+ <=> Enzyme N6-(dihydrolipoyl)lysine + [Fe-S] cluster scaffold protein + 2 Hydrogen sulfide + 4 Fe2+ + 2 L-Methionine + 2 5'-Deoxyadenosine + 2 Oxidized [2Fe-2S] ferredoxin (R12423, EC 2.8.1.8). Catalysed by lipoyl synthase: lipA (JI735_03420).
3. From the substrate of step 1: Octanoyl-[acp] => [Glycine cleavage system H]-N6-octanoyl-L-lysine. Octanoyl-[acp] + Glycine cleavage system H <=> [Glycine cleavage system H]-N6-octanoyl-L-lysine + Acyl-carrier protein (R12428, EC 2.3.1.181). Catalysed by lipoyl(octanoyl) transferase: lipB.
4. [Glycine cleavage system H]-N6-octanoyl-L-lysine => Dihydrolipoylprotein. [Glycine cleavage system H]-N6-octanoyl-L-lysine + [Fe-S] cluster scaffold protein carrying a [4Fe-4S]2+ cluster + 2 S-Adenosyl-L-methionine + 2 Reduced [2Fe-2S] ferredoxin + 8 H+ <=> Dihydrolipoylprotein + [Fe-S] cluster scaffold protein + 2 Hydrogen sulfide + 4 Fe2+ + 2 L-Methionine + 2 5'-Deoxyadenosine + 2 Oxidized [2Fe-2S] ferredoxin (R12424, EC 2.8.1.8). Catalysed by lipoyl synthase: lipA.

[Glycine cleavage system (module M00621, complete in this genome)]
1. Glycine + Lipoylprotein <=> [Protein]-S8-aminomethyldihydrolipoyllysine + CO2 (R03425, EC 1.4.4.2). Catalysed by glycine cleavage system P protein (glycine dehydrogenase) subunit 1: gcvPA (JI735_05885); glycine cleavage system P protein (glycine dehydrogenase) subunit 2: gcvPB (JI735_05890).
2. [Protein]-S8-aminomethyldihydrolipoyllysine + Tetrahydrofolate <=> Dihydrolipoylprotein + 5,10-Methylenetetrahydrofolate + Ammonia (R04125, EC 2.1.2.10). Catalysed by glycine cleavage system T protein (aminomethyltransferase): gcvT (JI735_05880).
3. Dihydrolipoylprotein <=> Lipoylprotein. Dihydrolipoylprotein + NAD+ <=> Lipoylprotein + NADH + H+ (R03815, EC 1.8.1.4). Catalysed by dihydrolipoyl dehydrogenase: lpdA (JI735_26140), lpdA (JI735_30990), lpdA (JI735_32440).
4. From the substrate of step 2: Glycine + Tetrahydrofolate => Ammonia + 5,10-Methylenetetrahydrofolate. Glycine + Tetrahydrofolate + NAD+ <=> 5,10-Methylenetetrahydrofolate + Ammonia + CO2 + NADH + H+ (R01221, EC 1.4.1.27). Catalysed by glycine cleavage system P protein (glycine dehydrogenase) subunit 1: gcvPA; glycine cleavage system P protein (glycine dehydrogenase) subunit 2: gcvPB; dihydrolipoyl dehydrogenase: lpdA; glycine cleavage system T protein (aminomethyltransferase): gcvT; glycine cleavage system H protein: gcvH (JI735_05875).

[Further reactions]
- Dihydrolipoylprotein => Enzyme N6-(dihydrolipoyl)lysine. Dihydrolipoylprotein + Lipoyl-carrier protein E2 <=> Glycine cleavage system H + Enzyme N6-(dihydrolipoyl)lysine (R12432, EC 2.3.1.204). Catalysed by lipoyl-[GcvH]:protein N-lipoyltransferase: JI735_11785.
- Pyruvate + Thiamin diphosphate => 2-(alpha-Hydroxyethyl)thiamine diphosphate. Pyruvate + Thiamin diphosphate <=> 2-(alpha-Hydroxyethyl)thiamine diphosphate + CO2 (R00014, EC 1.2.4.1). Catalysed by pyruvate dehydrogenase E1 component subunit alpha: pdhA (JI735_26155).
- 2-(alpha-Hydroxyethyl)thiamine diphosphate + Enzyme N6-(lipoyl)lysine <=> [Dihydrolipoyllysine-residue acetyltransferase] S-acetyldihydrolipoyllysine + Thiamin diphosphate (R03270, EC 1.2.4.1). Catalysed by pyruvate dehydrogenase E1 component subunit alpha: pdhA.
- [Dihydrolipoyllysine-residue acetyltransferase] S-acetyldihydrolipoyllysine => Acetyl-CoA + Enzyme N6-(dihydrolipoyl)lysine. Acetyl-CoA + Enzyme N6-(dihydrolipoyl)lysine <=> CoA + [Dihydrolipoyllysine-residue acetyltransferase] S-acetyldihydrolipoyllysine (R02569, EC 2.3.1.12). Catalysed by pyruvate dehydrogenase E2 component (dihydrolipoyllysine-residue acetyltransferase): JI735_26145, JI735_32445.
- Enzyme N6-(dihydrolipoyl)lysine <=> Enzyme N6-(lipoyl)lysine. Enzyme N6-(dihydrolipoyl)lysine + NAD+ <=> Enzyme N6-(lipoyl)lysine + NADH + H+ (R07618, EC 1.8.1.4). Catalysed by dihydrolipoyl dehydrogenase: lpdA.
- Links Enzyme N6-(dihydrolipoyl)lysine + 2-Methylpropanoyl-CoA and [Dihydrolipoyllysine-residue (2-methylpropanoyl)transferase] S-(2-methylpropanoyl)dihydrolipoyllysine. 2-Methylpropanoyl-CoA + Enzyme N6-(dihydrolipoyl)lysine <=> CoA + [Dihydrolipoyllysine-residue (2-methylpropanoyl)transferase] S-(2-methylpropanoyl)dihydrolipoyllysine (R02662, EC 2.3.1.168). Catalysed by 2-oxoisovalerate dehydrogenase E2 component (dihydrolipoyl transacylase): JI735_30975.
- Links Enzyme N6-(dihydrolipoyl)lysine + (S)-2-Methylbutanoyl-CoA and [Dihydrolipoyllysine-residue (2-methylpropanoyl)transferase] S-(2-methylbutanoyl)dihydrolipoyllysine. (S)-2-Methylbutanoyl-CoA + Enzyme N6-(dihydrolipoyl)lysine <=> CoA + [Dihydrolipoyllysine-residue (2-methylpropanoyl)transferase] S-(2-methylbutanoyl)dihydrolipoyllysine (R03174, EC 2.3.1.168). Catalysed by 2-oxoisovalerate dehydrogenase E2 component (dihydrolipoyl transacylase): JI735_30975.
- Links Enzyme N6-(dihydrolipoyl)lysine + 3-Methylbutanoyl-CoA and [Dihydrolipoyllysine-residue (2-methylpropanoyl)transferase] S-(3-methylbutanoyl)dihydrolipoyllysine. 3-Methylbutanoyl-CoA + Enzyme N6-(dihydrolipoyl)lysine <=> CoA + [Dihydrolipoyllysine-residue (2-methylpropanoyl)transferase] S-(3-methylbutanoyl)dihydrolipoyllysine (R04097, EC 2.3.1.168). Catalysed by 2-oxoisovalerate dehydrogenase E2 component (dihydrolipoyl transacylase): JI735_30975.
- 2-Oxoglutarate + Thiamin diphosphate => 3-Carboxy-1-hydroxypropyl-ThPP. 2-Oxoglutarate + Thiamin diphosphate <=> 3-Carboxy-1-hydroxypropyl-ThPP + CO2 (R00621, EC 1.2.4.2). Catalysed by 2-oxoglutarate dehydrogenase E1 component: JI735_10935.
- 3-Carboxy-1-hydroxypropyl-ThPP + Enzyme N6-(lipoyl)lysine <=> [Dihydrolipoyllysine-residue succinyltransferase] S-succinyldihydrolipoyllysine + Thiamin diphosphate (R03316, EC 1.2.4.2). Catalysed by 2-oxoglutarate dehydrogenase E1 component: JI735_10935.
- Links Thiamin diphosphate + 3-Methyl-2-oxobutanoic acid and 2-Methyl-1-hydroxypropyl-ThPP. 3-Methyl-2-oxobutanoic acid + Thiamin diphosphate <=> 2-Methyl-1-hydroxypropyl-ThPP + CO2 (R07599, EC 1.2.4.4). Catalysed by 2-oxoisovalerate dehydrogenase E1 component subunit alpha: JI735_30985; 2-oxoisovalerate dehydrogenase E1 component subunit beta: JI735_30980.
- Links 2-Methyl-1-hydroxypropyl-ThPP + Enzyme N6-(lipoyl)lysine and Thiamin diphosphate + [Dihydrolipoyllysine-residue (2-methylpropanoyl)transferase] S-(2-methylpropanoyl)dihydrolipoyllysine. 2-Methyl-1-hydroxypropyl-ThPP + Enzyme N6-(lipoyl)lysine <=> [Dihydrolipoyllysine-residue (2-methylpropanoyl)transferase] S-(2-methylpropanoyl)dihydrolipoyllysine + Thiamin diphosphate (R07600, EC 1.2.4.4). Catalysed by 2-oxoisovalerate dehydrogenase E1 component subunit alpha: JI735_30985; 2-oxoisovalerate dehydrogenase E1 component subunit beta: JI735_30980.
- Links Thiamin diphosphate + 4-Methyl-2-oxopentanoate and 3-Methyl-1-hydroxybutyl-ThPP. 4-Methyl-2-oxopentanoate + Thiamin diphosphate <=> 3-Methyl-1-hydroxybutyl-ThPP + CO2 (R07601, EC 1.2.4.4). Catalysed by 2-oxoisovalerate dehydrogenase E1 component subunit alpha: JI735_30985; 2-oxoisovalerate dehydrogenase E1 component subunit beta: JI735_30980.
- Links 3-Methyl-1-hydroxybutyl-ThPP + Enzyme N6-(lipoyl)lysine and Thiamin diphosphate + [Dihydrolipoyllysine-residue (2-methylpropanoyl)transferase] S-(3-methylbutanoyl)dihydrolipoyllysine. 3-Methyl-1-hydroxybutyl-ThPP + Enzyme N6-(lipoyl)lysine <=> [Dihydrolipoyllysine-residue (2-methylpropanoyl)transferase] S-(3-methylbutanoyl)dihydrolipoyllysine + Thiamin diphosphate (R07602, EC 1.2.4.4). Catalysed by 2-oxoisovalerate dehydrogenase E1 component subunit alpha: JI735_30985; 2-oxoisovalerate dehydrogenase E1 component subunit beta: JI735_30980.
- Links Thiamin diphosphate + (S)-3-Methyl-2-oxopentanoic acid and 2-Methyl-1-hydroxybutyl-ThPP. (S)-3-Methyl-2-oxopentanoic acid + Thiamin diphosphate <=> 2-Methyl-1-hydroxybutyl-ThPP + CO2 (R07603, EC 1.2.4.4). Catalysed by 2-oxoisovalerate dehydrogenase E1 component subunit alpha: JI735_30985; 2-oxoisovalerate dehydrogenase E1 component subunit beta: JI735_30980.
- Links 2-Methyl-1-hydroxybutyl-ThPP + Enzyme N6-(lipoyl)lysine and Thiamin diphosphate + [Dihydrolipoyllysine-residue (2-methylpropanoyl)transferase] S-(2-methylbutanoyl)dihydrolipoyllysine. 2-Methyl-1-hydroxybutyl-ThPP + Enzyme N6-(lipoyl)lysine <=> [Dihydrolipoyllysine-residue (2-methylpropanoyl)transferase] S-(2-methylbutanoyl)dihydrolipoyllysine + Thiamin diphosphate (R07604, EC 1.2.4.4). Catalysed by 2-oxoisovalerate dehydrogenase E1 component subunit alpha: JI735_30985; 2-oxoisovalerate dehydrogenase E1 component subunit beta: JI735_30980.
- [Dihydrolipoyllysine-residue succinyltransferase] S-glutaryldihydrolipoyllysine => Enzyme N6-(dihydrolipoyl)lysine + Glutaryl-CoA. Glutaryl-CoA + Enzyme N6-(dihydrolipoyl)lysine <=> CoA + [Dihydrolipoyllysine-residue succinyltransferase] S-glutaryldihydrolipoyllysine (R02571, EC 2.3.1.61). Catalysed by 2-oxoglutarate dehydrogenase E2 component (dihydrolipoamide succinyltransferase): odhB (JI735_10930).
- [Dihydrolipoyllysine-residue succinyltransferase] S-succinyldihydrolipoyllysine => Succinyl-CoA + Enzyme N6-(dihydrolipoyl)lysine. Succinyl-CoA + Enzyme N6-(dihydrolipoyl)lysine <=> CoA + [Dihydrolipoyllysine-residue succinyltransferase] S-succinyldihydrolipoyllysine (R02570, EC 2.3.1.61). Catalysed by 2-oxoglutarate dehydrogenase E2 component (dihydrolipoamide succinyltransferase): odhB.
- (R)-Lipoate => Lipoyl-AMP. ATP + (R)-Lipoate <=> Diphosphate + Lipoyl-AMP (R07770, EC 6.3.1.20). Catalysed by lipoate---protein ligase: JI735_15700.
- Octanoic acid => [Lipoyl-carrier protein E2]-N6-octanoyl-L-lysine. ATP + Octanoic acid + Lipoyl-carrier protein E2 <=> [Lipoyl-carrier protein E2]-N6-octanoyl-L-lysine + AMP + Diphosphate (R12429, EC 6.3.1.20). Catalysed by lipoate---protein ligase: JI735_15700.
- (R)-Lipoate => Lipoylprotein. ATP + (R)-Lipoate + Glycine cleavage system H <=> Lipoylprotein + AMP + Diphosphate (R12433, EC 6.3.1.20). Catalysed by lipoate---protein ligase: JI735_15700.
- Dihydrolipoate => Dihydrolipoyl-AMP. ATP + Dihydrolipoate <=> Dihydrolipoyl-AMP + Diphosphate (R12434). Catalysed by lipoate---protein ligase: JI735_15700.
- (R)-Lipoate => Enzyme N6-(lipoyl)lysine. ATP + (R)-Lipoate + Lipoyl-carrier protein E2 <=> Enzyme N6-(lipoyl)lysine + AMP + Diphosphate (R12449, EC 6.3.1.20). Catalysed by lipoate---protein ligase: JI735_15700.

[Modules complete in this genome]
- Glycine cleavage system (M00621)
- Lipoic acid biosynthesis, plants and bacteria, octanoyl-ACP => dihydrolipoyl-E2/H (M00881)
